Membrane bioenergetics in Sporosarcina koreensis S K12
Subsystem of EMBL GEMs Sporosarcina koreensis S K12, a genome-scale metabolic model of Sporosarcina koreensis S K12. It holds 4 reactions and 10 genes.
The model file names no subsystems; reactions are grouped by the subsystem or pathway that their identifiers have in BiGG, VMH, KEGG or MetaCyc, so a group may be only a fragment of its pathway.

- FMN + H+ + NADPH → NADP+ + Flavin mononucleotide reduced in the cytosol. FMN reductase  NADPH dependent, encoded by WP_040285562.1.
- 2 H+ [cytosol] + 0.5 O2 [cytosol] + Menaquinol 7 [cytosol] → H2O [cytosol] + 2 H+ [extracellular space] + Menaquinone 7 [cytosol]. Menaquinol oxidase  71 protons, encoded by WP_040286224.1 and WP_040286225.1.
- H+ + NADH + Menaquinone 7 → NAD+ + Menaquinol 7 in the cytosol. NADH dehydrogenase  Menaquinone 7  no proton, encoded by WP_040285716.1 or WP_040285991.1 or WP_040286525.1.
- 4 H+ [cytosol] + 0.5 O2 [cytosol] + Menaquinol 7 [cytosol] → H2O [cytosol] + 4 H+ [extracellular space] + Menaquinone 7 [cytosol]. Menauinol oxidase  72 protons, encoded by WP_040285887.1 and WP_040285888.1 and WP_040285889.1 and WP_040286024.1.

Genes: WP_040286224.1, WP_040286225.1, WP_040285887.1, WP_040285888.1, WP_040285889.1, WP_040286024.1, WP_040285562.1, WP_040285716.1, WP_040285991.1, WP_040286525.1